KBase model GCF_001006045.1: Oxidative Phosphorylation
Organism: Geoglobus ahangari
8 reactions and 7 genes.
The model file names no subsystems; reactions are grouped by the subsystem or pathway that their identifiers have in BiGG, VMH, KEGG or MetaCyc, so a group may be only a fragment of its pathway.

- 2 H+ [cytosol] + H2 [cytosol] + Ubiquinone-8 [cytosol] => 2 H+ [extracellular space] + Ubiquinol-8 [cytosol]. hydrogenase (ubiquinone-8: 2 protons) (EC 1.18.99.1), encoded by GAH_RS10095 and GAH_RS10330.
- FADH2 + Ubiquinone-8 => FAD + H+ + Ubiquinol-8 in the cytosol. succinate dehyrdogenase, encoded by (GAH_RS03890 and GAH_RS03885) or sdhC.
- NADH [cytosol] + 3.8 H+ [cytosol] + 2-Demethylmenaquinone 8 [cytosol] <=> NAD [cytosol] + 2.8 H+ [extracellular space] + 2-Demethylmenaquinol 8 [cytosol]. NADH dehydrogenase (demethylmenaquinone-8 & 2.8 protons) (EC 1.6.5.3), encoded by GAH_RS00895.
- 2 H+ [cytosol] + Nitrate [cytosol] + Ubiquinol-8 [cytosol] => H2O [cytosol] + 2 H+ [extracellular space] + Nitrite [cytosol] + Ubiquinone-8 [cytosol]. Nitrate reductase (Ubiquinol-8) (EC 1.7.99.4), encoded by GAH_RS06350.
- 2 H+ [cytosol] + Nitrate [cytosol] + Menaquinol 8 [cytosol] <=> H2O [cytosol] + 2 H+ [extracellular space] + Nitrite [cytosol] + Menaquinone 8 [cytosol]. Nitrate reductase (Menaquinol-8), encoded by GAH_RS06350.
- NADH [cytosol] + 3 H+ [cytosol] + Menaquinone 8 [cytosol] => NAD [cytosol] + 2 H+ [extracellular space] + Menaquinol 8 [cytosol]. NADH dehydrogenase (menaquinone-8 & 2 protons) (EC 1.6.5.3), encoded by GAH_RS00895.
- 2 H+ [cytosol] + H2 [cytosol] + Menaquinone 8 [cytosol] => 2 H+ [extracellular space] + Menaquinol 8 [cytosol]. Hydrogenase (menaquinone8: 2 protons) (EC 1.18.99.1), encoded by GAH_RS10095 and GAH_RS10330.
- 2 H+ [cytosol] + H2 [cytosol] + 2-Demethylmenaquinone 8 [cytosol] => 2 H+ [extracellular space] + 2-Demethylmenaquinol 8 [cytosol]. Hydrogenase (Demethylmenaquinone-8: 2 protons) (EC 1.18.99.1), encoded by GAH_RS10095 and GAH_RS10330.